alpha-Linolenic acid metabolism - Cuniculiplasma divulgatum
KEGG pathway cdiv00592
Organism: Cuniculiplasma divulgatum (Prokaryotes > Archaea > Thermoplasmatota > Cuniculiplasma)
Derived from the reference map by orthology, which does not show that the pathway is active here.
Class: Metabolism > Lipid metabolism

Reactions
- 3-Oxo-OPC8-CoA => OPC6-CoA. OPC6-CoA + Acetyl-CoA <=> CoA + 3-Oxo-OPC8-CoA (R07891, EC 2.3.1.16). Catalysed by acetyl-CoA acyltransferase: CPM_1816, CPM_1874.
- 3-Oxo-OPC6-CoA => OPC4-CoA. OPC4-CoA + Acetyl-CoA <=> CoA + 3-Oxo-OPC6-CoA (R07895, EC 2.3.1.16). Catalysed by acetyl-CoA acyltransferase: CPM_1816, CPM_1874.
- 3-Oxo-OPC4-CoA => (+)-7-Isojasmonic acid CoA. (+)-7-Isojasmonic acid CoA + Acetyl-CoA <=> CoA + 3-Oxo-OPC4-CoA (R07899, EC 2.3.1.16). Catalysed by acetyl-CoA acyltransferase: CPM_1816, CPM_1874.
